Carbohydrate-active enzymes of one genome, by CAZy family (locus or protein name [GenBank protein]).
Glycoside Hydrolases (GH) in 38 proteins; GlycosylTransferases (GT) in 45 proteins; Polysaccharide Lyases (PL) in 3 proteins; Carbohydrate Esterases (CE) in 4 proteins; Auxiliary Activitys (AA) in 1 proteins; Carbohydrate-Binding Modules (CBM) in 13 proteins

GH3 (2): CWE28_26495 [AXC23406.1]; CWE28_01555 [AXC18761.1]
GH13 (4): CWE28_29090 [AXC23878.1]; CWE28_29320 (fragment) [AXC23921.1]; CWE28_29150 [AXC23890.1]; CWE28_29095 (TreS) [AXC23879.1]
GH17+GT2 (1): CWE28_23460 [AXC22845.1]
GH18+CBM12 (1): CWE28_30000 [AXC24047.1]
GH19 (3): CWE28_08020 [AXC19970.1]; CWE28_09180 [AXC20177.1]; CWE28_04845 [AXC19373.1]
GH23 (3): CWE28_05740 [AXC19545.1]; CWE28_00830 [AXC18625.1]; CWE28_01635 [AXC18776.1]
GH23+CBM50+CBM50+CBM50 (1): CWE28_26985 [AXC23492.1]
GH37 (1): CWE28_30580 (TreA) [AXC24156.1]
GH39 (1): CWE28_29675 [AXC23986.1]
GH50 (1): CWE28_22815 [AXC22722.1]
GH73 (1): CWE28_23020 [AXC22763.1]
GH77 (1): CWE28_29155 (MalQ) [AXC23891.1]
GH102 (1): CWE28_23760 [AXC22902.1]
GH103 (4): CWE28_23500 [AXC22853.1]; CWE28_18715 [AXC21962.1]; CWE28_07170 (MltB) [AXC19811.1]; CWE28_07130 [AXC19803.1]
GH104 (1): CWE28_28105 [AXC23691.1]
GH166+CE21 (1): CWE28_01870 [AXC18819.1]
GH186 (1): CWE28_15330 (MdoG) [AXC21330.1]
GHnc (7): CWE28_32815 [AXC24550.1]; CWE28_29635 [AXC23978.1]; CWE28_00155 [AXC18508.1]; CWE28_22085 [AXC22587.1]; CWE28_20100 [AXC22215.1]; CWE28_07165 [AXC19810.1]; CWE28_01335 (MltG) [AXC24606.1]
GT1 (1): CWE28_04055 [AXC19222.1]
GT2 (10): CWE28_22640 [AXC22688.1]; CWE28_04270 [AXC24626.1]; CWE28_23295 [AXC22817.1]; CWE28_29655 [AXC23982.1]; CWE28_19780 [AXC22157.1]; CWE28_15745 [AXC21410.1]; CWE28_16685 [AXC21588.1]; CWE28_15335 [AXC21331.1]; CWE28_04335 [AXC19276.1]; CWE28_02325 [AXC18899.1]
GT2+GT2 (1): CWE28_23075 [AXC22774.1]
GT4 (17): CWE28_27875 [AXC23653.1]; CWE28_29685 [AXC23988.1]; CWE28_29670 [AXC23985.1]; CWE28_29680 [AXC23987.1]; CWE28_13005 [AXC20899.1]; CWE28_13000 [AXC20898.1]; CWE28_13040 [AXC20906.1]; CWE28_13045 [AXC20907.1]; CWE28_13035 [AXC20905.1]; CWE28_21160 [AXC22416.1]; CWE28_15695 [AXC21401.1]; CWE28_19405 [AXC22092.1]; CWE28_15725 [AXC21407.1]; CWE28_01845 [AXC18814.1]; CWE28_02315 [AXC18897.1]; CWE28_02340 [AXC18902.1]; CWE28_02675 [AXC18962.1]
GT5 (1): CWE28_29165 [AXC23893.1]
GT9 (2): CWE28_15690 (WaaC) [AXC21400.1]; CWE28_15685 (WaaF) [AXC21399.1]
GT19 (1): CWE28_05120 [AXC19424.1]
GT28 (1): CWE28_18880 (MurG) [AXC21993.1]
GT30 (1): CWE28_15805 [AXC21422.1]
GT35 (1): CWE28_29050 [AXC23870.1]
GT51 (3): CWE28_15505 [AXC21364.1]; CWE28_17315 (MrcB) [AXC21705.1]; CWE28_10430 (MtgA) [AXC20416.1]
GT83 (1): CWE28_04350 [AXC19279.1]
GT119 (2): CWE28_18875 (FtsW) [AXC21992.1]; CWE28_07175 [AXC24647.1]
GT121 (1): CWE28_15750 [AXC21411.1]
GT134 (1): CWE28_02330 [AXC18900.1]
PL5 (1): CWE28_04300 [AXC19269.1]
PL7 (2): CWE28_23480 [AXC22849.1]; CWE28_26805 [AXC23464.1]
CE4 (1): CWE28_25215 (PuuE) [AXC23166.1]
CE9 (1): CWE28_05705 (NagA) [AXC19538.1]
CE11 (1): CWE28_18910 [AXC21999.1]
AA10+CBM73 (1): CWE28_21210 [AXC22424.1]
CBM48+GH13 (3): CWE28_29100 [AXC23880.1]; CWE28_29140 (GlgX) [AXC23888.1]; CWE28_29160 (TreZ) [AXC23892.1]
CBM50 (5): CWE28_16150 [AXC21485.1]; CWE28_14480 [AXC21170.1]; CWE28_12310 [AXC20767.1]; CWE28_16020 [AXC21462.1]; CWE28_05020 [AXC19405.1]
CBMnc+CBM22 (1): CWE28_32755 [AXC24538.1]

This is Pseudomonas aeruginosa HS9.